Glycine biosynthesis in Paenibacillus xylanilyticus

Class: Amino-acid biosynthesis. Proteins placed by automatic annotation (unreviewed entries).

Sub-pathway: glycine from L-serine
Step 1 of 1: glycine hydroxymethyltransferase (EC 2.1.2.1). Genes: glyA (HP552_17375, A0A7Y6BY64)
  (6R)-5,10-methylene-5,6,7,8-tetrahydrofolate + glycine + H2O = (6S)-5,6,7,8-tetrahydrofolate + L-serine [RHEA:15481]
